A KEGG organism pathway
Organism: Bacillus amyloliquefaciens XH7 (Prokaryotes > Bacteria > Bacilli > Bacillus)
The steps and any description are KEGG's general ones. This genome's genes are matched to them by orthology.

## Reactions
  5-Aminopentanoate <=> 5-Oxopentanoate. 5-Aminopentanoate + 2-Oxoglutarate <=> 5-Oxopentanoate + L-Glutamate (R02274, EC 2.6.1.48). Catalysed by 4-aminobutyrate aminotransferase / (S)-3-amino-2-methylpropionate transaminase / 5-aminovalerate transaminase: gabT (BAXH7_00376).
  5-Oxopentanoate <=> Glutarate. 5-Oxopentanoate + NAD+ + H2O <=> Glutarate + NADH + H+ (R02401, EC 1.2.1.20). Catalysed by succinate-semialdehyde dehydrogenase / glutarate-semialdehyde dehydrogenase: gabD (BAXH7_00377).
  Acetoacetyl-CoA => Acetyl-CoA. 2 Acetyl-CoA <=> CoA + Acetoacetyl-CoA (R00238, EC 2.3.1.9). Catalysed by acetyl-CoA C-acetyltransferase: yhfS (BAXH7_01016), mmgA (BAXH7_02526).
  L-Lysine <=> D-Lysine (R00460, EC 5.1.1.10). Catalysed by amino-acid racemase: racX (BAXH7_00496).
  [Dihydrolipoyllysine-residue succinyltransferase] S-glutaryldihydrolipoyllysine => Glutaryl-CoA. Glutaryl-CoA + Enzyme N6-(dihydrolipoyl)lysine <=> CoA + [Dihydrolipoyllysine-residue succinyltransferase] S-glutaryldihydrolipoyllysine (R02571, EC 2.3.1.61). Catalysed by 2-oxoglutarate dehydrogenase E2 component (dihydrolipoamide succinyltransferase): odhB (BAXH7_01521).
  Enzyme N6-(dihydrolipoyl)lysine => Enzyme N6-(lipoyl)lysine. Enzyme N6-(dihydrolipoyl)lysine + NAD+ <=> Enzyme N6-(lipoyl)lysine + NADH + H+ (R07618, EC 1.8.1.4). Catalysed by dihydrolipoyl dehydrogenase: acoL (BAXH7_00787), pdhD (BAXH7_02007), lpdV (BAXH7_02515).
  L-Lysine <=> (3S)-3,6-Diaminohexanoate (R00461, EC 5.4.3.2). Catalysed by lysine 2,3-aminomutase: kamA (BAXH7_01477).
  Acetoacetate + Butanoyl-CoA => Acetoacetyl-CoA. Butanoyl-CoA + Acetoacetate <=> Butanoic acid + Acetoacetyl-CoA (R01365, EC 2.8.3.9). Catalysed by acetate CoA/acetoacetate CoA-transferase alpha subunit: yodS (BAXH7_01473); acetate CoA/acetoacetate CoA-transferase beta subunit: yodR (BAXH7_01474).
  D-Lysine <=> 6-Amino-2-oxohexanoate. D-Lysine + 2-Oxo acid <=> 6-Amino-2-oxohexanoate + D-Amino acid (R02851, EC 2.6.1.21). Catalysed by D-alanine transaminase: dat (BAXH7_00942).
  4-Trimethylammoniobutanal => 4-Trimethylammoniobutanoate. 4-Trimethylammoniobutanal + NAD+ + H2O <=> 4-Trimethylammoniobutanoate + NADH + H+ (R03283, EC 1.2.1.3). Catalysed by aldehyde dehydrogenase (NAD+): dhaS (BAXH7_01527), aldX (BAXH7_04120).

The pathway described above: Lysine degradation - Bacillus amyloliquefaciens XH7
KEGG pathway bxh00310
Class: Metabolism > Amino acid metabolism
